# Glycine, serine and threonine metabolism - Thiothrix winogradskyi
KEGG pathway twn00260
Organism: Thiothrix winogradskyi (Prokaryotes > Bacteria > other Gammaproteobacteria > Thiothrix)
The steps and any description are KEGG's general ones. This genome's genes are matched to them by orthology.
Class: Metabolism > Amino acid metabolism

Threonine biosynthesis, aspartate => homoserine => threonine (module M00018, complete in this genome)
1. L-Aspartate => 4-Phospho-L-aspartate. ATP + L-Aspartate <=> ADP + 4-Phospho-L-aspartate (R00480, EC 2.7.2.4). Catalysed by aspartate kinase: L2Y54_15225.
2. 4-Phospho-L-aspartate => L-Aspartate 4-semialdehyde. L-Aspartate 4-semialdehyde + Orthophosphate + NADP+ <=> 4-Phospho-L-aspartate + NADPH + H+ (R02291, EC 1.2.1.11). Catalysed by aspartate-semialdehyde dehydrogenase: asd (L2Y54_03005), L2Y54_11330.
3. L-Aspartate 4-semialdehyde <=> L-Homoserine. L-Homoserine + NAD+ <=> L-Aspartate 4-semialdehyde + NADH + H+ (R01773, EC 1.1.1.3). Catalysed by homoserine dehydrogenase: L2Y54_17950. Alternatively: L-Homoserine + NADP+ <=> L-Aspartate 4-semialdehyde + NADPH + H+ (R01775, EC 1.1.1.3). Catalysed by homoserine dehydrogenase: L2Y54_17950.
4. L-Homoserine => O-Phospho-L-homoserine. ATP + L-Homoserine <=> ADP + O-Phospho-L-homoserine (R01771, EC 2.7.1.39). Catalysed by homoserine kinase type II: L2Y54_08735.
5. O-Phospho-L-homoserine => L-Threonine. O-Phospho-L-homoserine + H2O <=> L-Threonine + Orthophosphate (R01466, EC 4.2.3.1). Catalysed by threonine synthase: thrC (L2Y54_17945).

Glycine cleavage system (module M00621, complete in this genome)
1. Glycine + Lipoylprotein <=> [Protein]-S8-aminomethyldihydrolipoyllysine + CO2 (R03425, EC 1.4.4.2). Catalysed by glycine cleavage system P protein (glycine dehydrogenase): gcvP (L2Y54_14175).
2. [Protein]-S8-aminomethyldihydrolipoyllysine + Tetrahydrofolate <=> Dihydrolipoylprotein + 5,10-Methylenetetrahydrofolate + Ammonia (R04125, EC 2.1.2.10). Catalysed by glycine cleavage system T protein (aminomethyltransferase): gcvT (L2Y54_14185).
3. Dihydrolipoylprotein => Lipoylprotein. Dihydrolipoylprotein + NAD+ <=> Lipoylprotein + NADH + H+ (R03815, EC 1.8.1.4). Catalysed by dihydrolipoyl dehydrogenase: lpdA (L2Y54_04235), lpdA (L2Y54_17000), lpdA (L2Y54_17160).
4. From the substrate of step 2: Glycine + Tetrahydrofolate => Ammonia + 5,10-Methylenetetrahydrofolate. Glycine + Tetrahydrofolate + NAD+ <=> 5,10-Methylenetetrahydrofolate + Ammonia + CO2 + NADH + H+ (R01221, EC 1.4.1.27). Catalysed by glycine cleavage system P protein (glycine dehydrogenase): gcvP; dihydrolipoyl dehydrogenase: lpdA; glycine cleavage system T protein (aminomethyltransferase): gcvT; glycine cleavage system H protein: gcvH (L2Y54_14180).

Serine biosynthesis, glycerate-3P => serine (module M00020, partly present)
1. 3-Phospho-D-glycerate <=> 3-Phosphonooxypyruvate. 3-Phospho-D-glycerate + NAD+ <=> 3-Phosphonooxypyruvate + NADH + H+ (R01513, EC 1.1.1.95). Catalysed by D-3-phosphoglycerate dehydrogenase / 2-oxoglutarate reductase: L2Y54_18355.
2. 3-Phosphonooxypyruvate <=> O-Phospho-L-serine. O-Phospho-L-serine + 2-Oxoglutarate <=> 3-Phosphonooxypyruvate + L-Glutamate (R04173, EC 2.6.1.52). Catalysed by phosphoserine aminotransferase: serC (L2Y54_18360).
3. O-Phospho-L-serine => L-Serine. Reaction R00582. No gene is listed for this step.

Further reactions
Glycine <=> L-Serine. 5,10-Methylenetetrahydrofolate + Glycine + H2O <=> Tetrahydrofolate + L-Serine (R00945, EC 2.1.2.1). Catalysed by glycine hydroxymethyltransferase: L2Y54_15800.
L-Serine => Pyruvate. L-Serine <=> Pyruvate + Ammonia (R00220, EC 4.3.1.19). Catalysed by threonine dehydratase: ilvA (L2Y54_06970).
Aminoacetone => Methylglyoxal. Aminoacetone + H2O + Oxygen <=> Methylglyoxal + Ammonia + Hydrogen peroxide (R02529, EC 1.4.3.21). Catalysed by primary-amine oxidase: L2Y54_07175.
Glycine <=> Glyoxylate. Glycine + 2-Oxoglutarate <=> Glyoxylate + L-Glutamate (R00372, EC 2.6.1.44). Catalysed by alanine-glyoxylate transaminase / serine-glyoxylate transaminase / serine-pyruvate transaminase: L2Y54_02390, L2Y54_12685.
L-Threonine => 2-Oxobutanoate. L-Threonine <=> 2-Oxobutanoate + Ammonia (R00996, EC 4.3.1.19). Catalysed by threonine dehydratase: ilvA.
L-Serine <=> Hydroxypyruvate. L-Serine + Pyruvate <=> Hydroxypyruvate + L-Alanine (R00585, EC 2.6.1.51). Catalysed by alanine-glyoxylate transaminase / serine-glyoxylate transaminase / serine-pyruvate transaminase: L2Y54_02390, L2Y54_12685.
L-Serine <=> Glycine. L-Serine + Glyoxylate <=> Hydroxypyruvate + Glycine (R00588, EC 2.6.1.45). Catalysed by alanine-glyoxylate transaminase / serine-glyoxylate transaminase / serine-pyruvate transaminase: L2Y54_02390, L2Y54_12685.
L-Serine => Phosphatidylserine. CDP-diacylglycerol + L-Serine <=> CMP + Phosphatidylserine (R01800, EC 2.7.8.8). Catalysed by CDP-diacylglycerol---serine O-phosphatidyltransferase: pssA (L2Y54_19585).
L-Serine => L-Tryptophan. L-Serine + Indoleglycerol phosphate <=> L-Tryptophan + D-Glyceraldehyde 3-phosphate + H2O (R02722, EC 4.2.1.20). Catalysed by tryptophan synthase alpha chain: trpA (L2Y54_10785); tryptophan synthase beta chain: trpB (L2Y54_10780); tryptophan synthase beta chain: L2Y54_15835.
D-Glycerate => 2-Phospho-D-glycerate. D-Glycerate + ATP <=> 2-Phospho-D-glycerate + ADP (R08572, EC 2.7.1.165). Catalysed by glycerate 2-kinase: L2Y54_17355.
2-Phospho-D-glycerate <=> 3-Phospho-D-glycerate (R01518, EC 5.4.2.12). Catalysed by 2,3-bisphosphoglycerate-independent phosphoglycerate mutase: gpmI (L2Y54_02070).

Modules complete in this genome
Threonine biosynthesis, aspartate => homoserine => threonine (M00018)
Glycine cleavage system (M00621)
